Galactose metabolism - Bartonella heixiaziensis
KEGG pathway bhx00052
Organism: Bartonella heixiaziensis (Prokaryotes > Bacteria > Alphaproteobacteria > Bartonella)
The steps and any description are KEGG's general ones. This genome's genes are matched to them by orthology.
Only part of this genome's gene assignments is listed here.
Class: Metabolism > Carbohydrate metabolism

Reactions
D-Glucose 1-phosphate <=> UDP-glucose. UTP + D-Glucose 1-phosphate <=> Diphosphate + UDP-glucose (R00289, EC 2.7.7.9). Catalysed by UTP--glucose-1-phosphate uridylyltransferase: galU (ACRPOS_000315).
